A KEGG organism pathway
Organism: Candidatus Carsonella ruddii DC (Prokaryotes > Bacteria > other Gammaproteobacteria > Carsonella)
The steps and any description are KEGG's general ones. This genome's genes are matched to them by orthology.

Reactions
* L-Selenocysteine => L-Alanine + Hydrogen selenide. L-Selenocysteine + Reduced acceptor <=> Hydrogen selenide + L-Alanine + Acceptor (R03599, EC 4.4.1.16). Catalysed by cysteine desulfurase / selenocysteine lyase: CRDC_00205.
* Selenohomocysteine => L-Selenomethionine. Selenohomocysteine + 5-Methyltetrahydropteroyltri-L-glutamate <=> L-Selenomethionine + Tetrahydropteroyltri-L-glutamate (R09365, EC 2.1.1.14). Catalysed by 5-methyltetrahydropteroyltriglutamate--homocysteine methyltransferase: metE (CRDC_00135).
* L-Selenomethionine => Selenomethionyl-tRNA(Met). ATP + L-Selenomethionine + tRNA(Met) <=> AMP + Diphosphate + Selenomethionyl-tRNA(Met) (R04773, EC 6.1.1.10). Catalysed by methionyl-tRNA synthetase: metG (CRDC_00650).

Compounds on the reference map, across all species
Protein; L-Alanine; Hydrogen selenide; Dimethyl selenide; Selenophosphoric acid; L-Selenomethionine; Selenomethionyl-tRNA(Met); Selenite; Adenylyl selenate; L-Selenocysteine; Se-Methyl-L-selenocysteine; Se-Methylselenomethionine; gamma-Glutamyl-Se-methylselenocysteine; Selenate; Selenohomocysteine; L-Selenocystathionine; Methaneselenol; L-Seryl-tRNA(Sec); L-Selenocysteinyl-tRNA(Sec); O-Phosphoseryl-tRNA(Sec); Selenodiglutathione; Glutathioselenol; Trimethylselenonium; 1-Methylseleno-N-acetyl-D-galactosamine; Methylselenic acid; Methylselenopyruvate; Methylselenocysteine Se-oxide

The pathway described above: Selenocompound metabolism - Candidatus Carsonella ruddii DC
KEGG pathway cri00450
Class: Metabolism > Metabolism of other amino acids
